One subsystem of EMBL GEMs Methyloceanibacter methanicus R 67174, a genome-scale metabolic model of Methyloceanibacter methanicus R 67174: 15 reactions and 12 genes.
The model file names no subsystems; reactions are grouped by the subsystem or pathway that their identifiers have in BiGG, VMH, KEGG or MetaCyc, so a group may be only a fragment of its pathway.

reaction | equation | compartment | EC | gene rule | PMID
Homoserine O trans acetylase | Acetyl-CoA + L-Homoserine <-> Coenzyme A + O Acetyl L homoserine | cytosol | 2.3.1.31 | WP_069436121.1 or WP_069436503.1 or (WP_069436503.1 and WP_069436504.1) | -
O acetylhomoserine  thiol  lyase | Hydrogen sulfide + O Acetyl L homoserine -> Acetate + H+ + L-Homocysteine | cytosol | 2.5.1.49 | WP_069436121.1 | -
Adenosylhomocysteinase | S-Adenosyl-L-homocysteine + H2O <-> Adenosine + L-Homocysteine | cytosol | 3.3.1.1 | WP_069436685.1 | -
Methionine synthase | 5-Methyltetrahydrofolate + L-Homocysteine -> H+ + L-Methionine + 5,6,7,8-Tetrahydrofolate | cytosol | 2.1.1.13 | WP_069437221.1 or WP_083240806.1 | -
Methionine adenosyltransferase | ATP + H2O + L-Methionine -> S-Adenosyl-L-methionine + Phosphate + Diphosphate | cytosol | 2.5.1.6 | WP_069436736.1 | -
Cytosine 5 methyltransferase | S-Adenosyl-L-methionine + Cytosine <-> S-Adenosyl-L-homocysteine + H+ + 5-Methylcytosine | cytosol | 2.1.1.37 | - | -
Methionine oxidation (spontaneous) | Hydrogen peroxide + L-Methionine -> H2O + L-Methionine Sulfoxide | cytosol | - | none (spontaneous) | -
L-methionine-S-oxide reductase | L-Methionine Sulfoxide + Reduced thioredoxin -> H2O + L-Methionine + Oxidized thioredoxin | cytosol | 1.8.4.14 | (WP_069435910.1 and WP_069436101.1) or (WP_069435910.1 and WP_069436677.1) | -
Methionine oxidation 2 (spontaneous) | Hydrogen peroxide + L-Methionine -> H2O + L-methionine-R-sulfoxide | cytosol | - | none (spontaneous) | -
L-methionine-R-sulfoxide reductase | L-methionine-R-sulfoxide + Reduced thioredoxin -> H2O + L-Methionine + Oxidized thioredoxin | cytosol | 1.8.4.14 | WP_069437851.1 or (WP_069436101.1 and WP_069437851.1) or (WP_069436677.1 and WP_069437851.1) | -
METS | 5-Methyltetrahydrofolate + L-Homocysteine -> L-Methionine + 5,6,7,8-Tetrahydrofolate | cytosol | 2.1.1.13 | WP_083240806.1 | -
Homoserine O-succinyltransferase | L-Homoserine + Succinyl-CoA -> Coenzyme A + O-Succinyl-L-homoserine | cytosol | 2.3.1.46 | - | -
O-succinylhomoserine lyase (L-cysteine) | L-Cysteine + O-Succinyl-L-homoserine -> L-Cystathionine + H+ + Succinate | cytosol | 2.5.1.48 | WP_069436121.1 | -
Cystathionine b-lyase | L-Cystathionine + H2O -> L-Homocysteine + Ammonium + Pyruvate | cytosol | 4.4.1.8 | WP_069436121.1 or WP_069436136.1 | -
O-succinylhomoserine lyase (H2S) | Hydrogen sulfide + O-Succinyl-L-homoserine -> H+ + L-Homocysteine + Succinate | cytosol | 2.5.1.48 | WP_069436121.1 | -

Subsystem: Methionine Metabolism